Organism: Fusarium oligoseptatum. Proteins placed by automatic annotation (unreviewed entries).

Member: sphingolipid 4-desaturase (EC 1.14.19.17). Genes: CEP52_015124 (A0A428SG16)
  an N-acylsphinganine + 2 Fe(II)-[cytochrome b5] + O2 + 2 H(+) = an N-acylsphing-4-enine + 2 Fe(III)-[cytochrome b5] + 2 H2O [RHEA:46544]
Other members. Genes: CEP52_011568 (A0A428T2K2), CEP52_007629 (A0A428TLT2), CEP52_002277 (A0A428UEY8)

Pathway: sphingolipid metabolism (lipid metabolism) in Fusarium oligoseptatum.
